Clade-specific metabolism > Brassicaceae > glucosinolate biosynthesis
Dioscorea dumetorum, MapMan bin assignment (PLAZA 5.0)

Identifier: 30.1.1
Parent bin: Clade-specific metabolism > Brassicaceae
Child terms with annotated genes: Clade-specific metabolism > Brassicaceae > glucosinolate biosynthesis > secondary modifications (8); Clade-specific metabolism > Brassicaceae > glucosinolate biosynthesis > methylthioalkylmalate isomerase heterodimer (2); Clade-specific metabolism > Brassicaceae > glucosinolate biosynthesis > methylthioalkylmalate dehydrogenase (IPMDH) (2); Clade-specific metabolism > Brassicaceae > glucosinolate biosynthesis > gamma-glutamyl peptidase (8)

Clade-specific metabolism > Brassicaceae > glucosinolate biosynthesis > secondary modifications (8):
DDU273G0437, DDU469G0080, DDU469G0138, DDU470G0009, DDU470G0028, DDU689G0371, DDU725G0007, DDU725G0014

Clade-specific metabolism > Brassicaceae > glucosinolate biosynthesis > methylthioalkylmalate isomerase heterodimer (2):
- DDU739G0058
- DDU469G0037

Clade-specific metabolism > Brassicaceae > glucosinolate biosynthesis > methylthioalkylmalate dehydrogenase (IPMDH) (2):
- DDU479G0047
- DDU826G0021

Clade-specific metabolism > Brassicaceae > glucosinolate biosynthesis > gamma-glutamyl peptidase (8):
- DDU500G0128
- DDU500G0279
- DDU500G0419
- DDU509G0164
- DDU693G0544
- DDU816G0004
- DDU816G0010
- DDU825G0006
